glutamate removal from folates

Organism: Zea mays Ki11
Source: MaizeGDB_E2P2_Ki11 E2P2 pathway table (computationally predicted pathway/genome database)

Identifier: PWY-2161B
Pathway class: Folate Biosynthesis
Evidence in the reference record: computational

Summary (from the reference record of this pathway):
General Background Folates are required in a variety of reactions (known as one-carbon metabolism) in both bacterial and mammalian tissues, where they act as carriers of one-carbon units in various oxidation states. These one-carbon units are utilized in the biosynthesis of various cellular components, including glycine, methionine, formylmethionine, thymidylate, pantothenate and purine nucleotides. During folate biosynthesis the enzyme EC 6.3.2.12, dihydrofolate synthase, adds an L-glutamate residue to 7,8-dihydropteroate, resulting in 7,8-dihydrofolate monoglutamate, also known as H2PteGlu1. This molecule in turn is reduced by dihydrofolate reductase to tetrahydropteroyl mono-L-glutamate (tetrahydrofolate, H4PteGlu1, or THF) (see superpathway of tetrahydrofolate biosynthesis and salvage). THF can then be converted to several other folate molecules [PMID 11501996] (see folate transformations I). However, most folate molecules are further modified in cells by successive additions of L-glutamate residues, forming folate polyglutamates (or folylpoly-γ-glutamates) (see folate polyglutamylation). Most of the glutamate residues are added by γ-carboxy-linked polyglutamylation via an amide linkage to the γ-carboxylate group of the folate or folate derivative. Since these isopeptide bonds are different from the more common α-carboxyl-linked amide bonds, they are not hydrolyzed by most peptidases or proteases. About This Pathway As vertebrates are not able to synthesize folate in vivo, they are absolutely dependent on nutritional sources, making folate a vitamin. Food folates exist mainly as the polyglutamylated forms N5-methyl-tetrahydrofolate (N5-methyl-H4PteGlun) and N10-formyl-tetrahydrofolate (N10-formyl-H4PteGlun) [PMID 405403]. In animals, during the absorption of food folates, which are usually polyglutamylated, the folate derivatives are hydrolyzed to a mono-glutamate level prior to transport by the enzyme EC 3.4.19.9, γ-glutamyl hydrolase. The monoglutamylated forms are then metabolized within the enterocyte into N5-methyl-tetrahydropteroyl mono-L-glutamate. This monoglutamyl folate coenzyme is the plasma form of the vitamin [PMID 13906633, 2736319], and is transported to peripheral tissues where it is demethylated by the vitamin B12-dependent EC 2.1.1.13, methionine synthase, to monoglutamyl tetrahydrofolate (H4PteGlu1). γ-Glutamyl hydrolases were characterized from multiple sources, and exhibit either endo- or exopeptidase activity, depending on the organism and tissue of origin [PMID 6547136]. In mammals they are often lysosomal with an acidic pH optimum [PMID 2174100]. The enzyme is often sulfhydryl and zinc dependent [PMID 2867095, 2341911], may be heavily glycosylated [PMID 1150668, 8343522], and has molecular mass between 50 and 150 kDa.

Reaction steps:
1. a tetrahydrofolate + n-1 H2O => 5,6,7,8-tetrahydrofolate + n-1 L-glutamate (EC 3.4.19.9; RXN-3741)
   enzyme: folate gamma-glutamyl hydrolase, encoded by Zm00030ab355880

Genes (1): Zm00030ab355880
